L-methionine biosynthesis via salvage pathway in Thalassobacillus cyri

Class: Amino-acid biosynthesis. Proteins placed by automatic annotation (unreviewed entries).

Sub-pathway: S-methyl-5-thio-alpha-D-ribose 1-phosphate from S-methyl-5'-thioadenosine (hydrolase route)
Step 1 of 2: adenosylhomocysteine nucleosidase (EC 3.2.2.9); methylthioadenosine nucleosidase (EC 3.2.2.16). Genes: mtnN (SAMN05421743_11165, A0A1H4FEP8)
  S-methyl-5'-thioadenosine + H2O = 5-(methylsulfanyl)-D-ribose + adenine [RHEA:13617]
  5'-deoxyadenosine + H2O = 5-deoxy-D-ribose + adenine [RHEA:29859]
  S-adenosyl-L-homocysteine + H2O = S-(5-deoxy-D-ribos-5-yl)-L-homocysteine + adenine [RHEA:17805]

Sub-pathway: L-methionine from S-methyl-5-thio-alpha-D-ribose 1-phosphate
Step 1 of 6: S-methyl-5-thioribose-1-phosphate isomerase (EC 5.3.1.23). Genes: mtnA (SAMN05421743_101136, A0A1H3VQK7)
  5-(methylsulfanyl)-alpha-D-ribose 1-phosphate = 5-(methylsulfanyl)-D-ribulose 1-phosphate [RHEA:19989]

Not placed at a step:
Other members. Genes: SAMN05421743_11085 (A0A1H4F2S1)
